# Acarbose and validamycin biosynthesis - Sulfidibacter corallicola
KEGG pathway scor00525
Organism: Sulfidibacter corallicola (Prokaryotes > Bacteria > Acidobacteriota > Sulfidibacter)
Derived from the reference map by orthology, which does not show that the pathway is active here.
Class: Metabolism > Biosynthesis of other secondary metabolites

[Reactions]
D-Glucose 1-phosphate => dTDP-glucose. dTTP + D-Glucose 1-phosphate <=> Diphosphate + dTDP-glucose (R02328, EC 2.7.7.24). Catalysed by glucose-1-phosphate thymidylyltransferase: rfbA (J3U87_08755).
dTDP-glucose => dTDP-4-oxo-6-deoxy-D-glucose. dTDP-glucose <=> dTDP-4-oxo-6-deoxy-D-glucose + H2O (R06513, EC 4.2.1.46). Catalysed by dTDP-glucose 4,6-dehydratase: rfbB (J3U87_20630).
